Organism: Elaeis guineensis
Source: MapMan bin assignment (PLAZA 5.0)

Photoreceptor (2):
p5.00_sc00001_p0018, p5.00_sc00039_p0106

MapMan bin: External stimuli response > light > UV-A/blue light > PLP-mediated photoperception
Identifier: 26.1.2.4
Parent bin: External stimuli response > light > UV-A/blue light
Child terms with annotated genes: External stimuli response > light > UV-A/blue light > PLP-mediated photoperception > photoreceptor (PLP) (2)
